Organism: Triticum timopheevii subsp. timopheevii

Inferred computationally, by protein orthology, from the curated rice pathway; names of forms and residue numbers follow that pathway's proteins.

Steps:

Step 1: Cellulose synthase (UDP-forming)
Inputs: UDP-Glc [cytosol] + (1,4-beta-D-glucan) [plant-type cell wall]
Outputs: UDP [cytosol] + (1,4-beta-D-glucan) [plant-type cell wall]
Enzyme or catalyst: cellulose synthase [plasma membrane], cellulose synthase (UDP-forming) activity (EC 2.4.1.12)
Where:
  UDP-Glc = UDP-alpha-D-glucose(2-)
  cellulose synthase = any of Homologues of CESA1 - cellulose synthase A1 (LOC_OS05G08370.1), Homologues of CSLD3 - cellulose synthase-like protein D3 (LOC_OS08G25710.1), Homologues of CSLD1, Homologues of CSLD5 - cellulose synthase-like protein D5 (LOC_OS06G22980.1), Homologues of CESA4 - cellulose synthase A4 (LOC_OS01G54620.1), Homologues of CESA9 - cellulose synthase A9 (LOC_OS09G25490.1), Homologues of CSLD4 - cellulose synthase-like protein D4 (LOC_OS12G36890.1), Homologues of CSLD2 - cellulose synthase-like protein D 2 (LOC_OS06G02180.1), Homologues of CESA8 - cellulose synthase A8 (LOC_OS07G10770.1), Homologues of CESA2 - cellulose synthase A2 (LOC_OS03G59340.1), Homologues of CESA7 - cellulose synthase A7 (LOC_OS10G32980.1)
  Homologues of CESA1 - cellulose synthase A1 (LOC_OS05G08370.1) = any of Tritim_EIv0.3_0026700, Tritim_EIv0.3_0112660, Tritim_EIv0.3_0772930, Tritim_EIv0.3_1281230
  Homologues of CSLD3 - cellulose synthase-like protein D3 (LOC_OS08G25710.1) = any of Tritim_EIv0.3_0212930, Tritim_EIv0.3_0348860
  Homologues of CSLD1 = any of Tritim_EIv0.3_0047680, Tritim_EIv0.3_0131570
  Homologues of CSLD5 - cellulose synthase-like protein D5 (LOC_OS06G22980.1) = any of Tritim_EIv0.3_1446170, Tritim_EIv0.3_1584760
  Homologues of CESA4 - cellulose synthase A4 (LOC_OS01G54620.1) = any of Tritim_EIv0.3_0521770, Tritim_EIv0.3_0624400
  Homologues of CESA9 - cellulose synthase A9 (LOC_OS09G25490.1) = any of Tritim_EIv0.3_0965850, Tritim_EIv0.3_1087380
  Homologues of CSLD4 - cellulose synthase-like protein D4 (LOC_OS12G36890.1) = any of Tritim_EIv0.3_1057930, Tritim_EIv0.3_0934670, Tritim_EIv0.3_0726270, Tritim_EIv0.3_1069620, Tritim_EIv0.3_0609250
  Homologues of CSLD2 - cellulose synthase-like protein D 2 (LOC_OS06G02180.1) = any of Tritim_EIv0.3_1375660, Tritim_EIv0.3_1505220
  Homologues of CESA8 - cellulose synthase A8 (LOC_OS07G10770.1) = any of Tritim_EIv0.3_0344040, Tritim_EIv0.3_0208900
  Homologues of CESA2 - cellulose synthase A2 (LOC_OS03G59340.1) = any of Tritim_EIv0.3_1012510, Tritim_EIv0.3_1141260
  Homologues of CESA7 - cellulose synthase A7 (LOC_OS10G32980.1) = any of Tritim_EIv0.3_0036890, Tritim_EIv0.3_0122240

Members (27): Tritim_EIv0.3_0026700, Tritim_EIv0.3_0036890, Tritim_EIv0.3_0047680, Tritim_EIv0.3_0112660, Tritim_EIv0.3_0122240, Tritim_EIv0.3_0131570, Tritim_EIv0.3_0208900, Tritim_EIv0.3_0212930, Tritim_EIv0.3_0344040, Tritim_EIv0.3_0348860, Tritim_EIv0.3_0521770, Tritim_EIv0.3_0609250, Tritim_EIv0.3_0624400, Tritim_EIv0.3_0726270, Tritim_EIv0.3_0772930, Tritim_EIv0.3_0934670, Tritim_EIv0.3_0965850, Tritim_EIv0.3_1012510, Tritim_EIv0.3_1057930, Tritim_EIv0.3_1069620, Tritim_EIv0.3_1087380, Tritim_EIv0.3_1141260, Tritim_EIv0.3_1281230, Tritim_EIv0.3_1375660, Tritim_EIv0.3_1446170, Tritim_EIv0.3_1505220, Tritim_EIv0.3_1584760

Pathway: Cellulose biosynthesis
Plant Reactome R-TTI-1119314; GO: cellulose biosynthetic process (GO:0030244)

Part of: Carbohydrate metabolism